# Tryptophan metabolism - Galleria mellonella (greater wax moth)
KEGG pathway gmw00380
Organism: Galleria mellonella (greater wax moth) (Eukaryotes > Animals > Insects > Lepidoptera)
Genes are placed on KEGG's reference pathway by orthology. The organism may not use every step.
Only part of this genome's gene assignments is listed here.
Class: Metabolism > Amino acid metabolism

Tryptophan metabolism, tryptophan => kynurenine => 2-aminomuconate (module M00038, partly present):
(1) L-Tryptophan => L-Formylkynurenine. L-Tryptophan + Oxygen <=> L-Formylkynurenine (R00678, EC 1.13.11.11). Catalysed by tryptophan 2,3-dioxygenase: vermilion (113513833).
(2) L-Formylkynurenine => L-Kynurenine. L-Formylkynurenine + H2O <=> Formate + L-Kynurenine (R01959, EC 3.5.1.9). Catalysed by arylformamidase: 113511335.
(3) L-Kynurenine => 3-Hydroxy-L-kynurenine. L-Kynurenine + Oxygen + NADPH + H+ <=> 3-Hydroxy-L-kynurenine + NADP+ + H2O (R01960, EC 1.14.13.9). Catalysed by kynurenine 3-monooxygenase: cn (113517217).
(4) 3-Hydroxy-L-kynurenine => 3-Hydroxyanthranilate. 3-Hydroxy-L-kynurenine + H2O <=> 3-Hydroxyanthranilate + L-Alanine (R02668, EC 3.7.1.3). Catalysed by kynureninase: Kynu (113511541).
(5) 3-Hydroxyanthranilate => 2-Amino-3-carboxymuconate semialdehyde. Reaction R02665.
(6) 2-Amino-3-carboxymuconate semialdehyde => 2-Aminomuconate semialdehyde. Reaction R04323.
(7) 2-Aminomuconate semialdehyde => 2-Aminomuconate. Reaction R03889.

Melatonin biosynthesis, animals, tryptophan => serotonin => melatonin (module M00037, partly present):
(1) L-Tryptophan => 5-Hydroxy-L-tryptophan. Tetrahydrobiopterin + L-Tryptophan + Oxygen <=> 5-Hydroxy-L-tryptophan + Dihydrobiopterin + H2O (R01814, EC 1.14.16.4). Catalysed by tryptophan 5-monooxygenase: Trhn (113519292).
(2) 5-Hydroxy-L-tryptophan => Serotonin. 5-Hydroxy-L-tryptophan <=> Serotonin + CO2 (R02701, EC 4.1.1.28). Catalysed by aromatic-L-amino-acid/L-tryptophan decarboxylase: 113516392, 113517095.
(3) Serotonin => N-Acetylserotonin. Reaction R02911.
(4) N-Acetylserotonin => Melatonin. Reaction R03130.

Further reactions:
- L-Tryptophan => Tryptamine. L-Tryptophan <=> Tryptamine + CO2 (R00685, EC 4.1.1.105, 4.1.1.28). Catalysed by aromatic-L-amino-acid/L-tryptophan decarboxylase: 113516392, 113517095.
- 3-Hydroxyanthranilate => Cinnavalininate. 2 3-Hydroxyanthranilate + 4 Oxygen <=> Cinnavalininate + 2 Superoxide + 2 Hydrogen peroxide + 2 H+ (R02670, EC 1.11.1.6). Catalysed by catalase: 113517341, 113517343.
- Indole-3-acetaldehyde => Indole-3-acetate. Indole-3-acetaldehyde + NAD+ + H2O <=> Indole-3-acetate + NADH + H+ (R02678, EC 1.2.1.3). Catalysed by aldehyde dehydrogenase (NAD+): Aldh (113510344), Aldh-III (113521741); aldehyde dehydrogenase family 7 member A1: Aldh7A1 (113517218).
- L-Formylkynurenine => Formylanthranilate. L-Formylkynurenine + H2O <=> Formylanthranilate + L-Alanine (R03936, EC 3.7.1.3). Catalysed by kynureninase: Kynu.
- Formylanthranilate => Anthranilate. Formylanthranilate + H2O <=> Formate + Anthranilate (R00988, EC 3.5.1.9). Catalysed by arylformamidase: 113511335.
- L-Kynurenine => Anthranilate. L-Kynurenine + H2O <=> Anthranilate + L-Alanine (R00987, EC 3.7.1.3). Catalysed by kynureninase: Kynu.
- L-Kynurenine => 4-(2-Aminophenyl)-2,4-dioxobutanoate. L-Kynurenine + 2-Oxoglutarate <=> 4-(2-Aminophenyl)-2,4-dioxobutanoate + L-Glutamate (R01956, EC 2.6.1.7). Catalysed by kynurenine---oxoglutarate transaminase / cysteine-S-conjugate beta-lyase / glutamine---phenylpyruvate transaminase: Kyat (113522496); kynurenine/2-aminoadipate aminotransferase: 113519294.
- 3-Hydroxy-L-kynurenine => 4-(2-Amino-3-hydroxyphenyl)-2,4-dioxobutanoate. 3-Hydroxy-L-kynurenine + 2-Oxoglutarate <=> 4-(2-Amino-3-hydroxyphenyl)-2,4-dioxobutanoate + L-Glutamate (R04171, EC 2.6.1.7). Catalysed by kynurenine---oxoglutarate transaminase / cysteine-S-conjugate beta-lyase / glutamine---phenylpyruvate transaminase: Kyat; kynurenine/2-aminoadipate aminotransferase: 113519294.
- 3-Hydroxykynurenamine => 4,8-Dihydroxyquinoline. 3-Hydroxykynurenamine + Oxygen <=> 4,8-Dihydroxyquinoline + Ammonia + Hydrogen peroxide (R04907, EC 1.4.3.4). Catalysed by monoamine oxidase: shps (113510573).
- 2-Oxoadipate => Glutaryl-CoA. 2-Oxoadipate + CoA + NAD+ <=> Glutaryl-CoA + CO2 + NADH + H+ (R01933, EC 1.2.1.-). Catalysed by dihydrolipoyl dehydrogenase: DLDH (113511862); 2-oxoadipate dehydrogenase E1 component: 113518006.
- Glutaryl-CoA => Crotonoyl-CoA. Glutaryl-CoA + Electron-transferring flavoprotein <=> Crotonoyl-CoA + Reduced electron-transferring flavoprotein + CO2 (R02488, EC 1.3.8.6). Catalysed by glutaryl-CoA dehydrogenase: 113520629.
- Crotonoyl-CoA => (S)-3-Hydroxybutanoyl-CoA. (S)-3-Hydroxybutanoyl-CoA <=> Crotonoyl-CoA + H2O (R03026, EC 4.2.1.17). Catalysed by enoyl-CoA hydratase: Echs1 (113517980); enoyl-CoA hydratase / long-chain 3-hydroxyacyl-CoA dehydrogenase: Mtpalpha (113516862).
- Acetoacetyl-CoA => Acetyl-CoA. 2 Acetyl-CoA <=> CoA + Acetoacetyl-CoA (R00238, EC 2.3.1.9). Catalysed by acetyl-CoA C-acetyltransferase: Acat1 (113515869).
- 5-Hydroxy-N-formylkynurenine => 5-Hydroxykynurenine. 5-Hydroxy-N-formylkynurenine + H2O <=> 5-Hydroxykynurenine + Formate (R04911, EC 3.5.1.9). Catalysed by arylformamidase: 113511335.
- 5-Hydroxykynurenine => 5-Hydroxykynurenamine. 5-Hydroxykynurenamine + CO2 <=> 5-Hydroxykynurenine (R04909, EC 4.1.1.28). Catalysed by aromatic-L-amino-acid/L-tryptophan decarboxylase: 113516392, 113517095.
- 5-Hydroxykynurenamine => 4,6-Dihydroxyquinoline. 5-Hydroxykynurenamine + H2O + Oxygen <=> 4,6-Dihydroxyquinoline + Ammonia + Hydrogen peroxide + H2O (R04908, EC 1.4.3.4). Catalysed by monoamine oxidase: shps.
- Serotonin => 5-Hydroxyindoleacetaldehyde. Serotonin + H2O + Oxygen <=> 5-Hydroxyindoleacetaldehyde + Ammonia + Hydrogen peroxide (R02908, EC 1.4.3.4). Catalysed by monoamine oxidase: shps.
- 5-Hydroxyindoleacetaldehyde => 5-Hydroxyindoleacetate. 5-Hydroxyindoleacetaldehyde + NAD+ + H2O <=> 5-Hydroxyindoleacetate + H+ + NADH (R04903, EC 1.2.1.3). Catalysed by aldehyde dehydrogenase (NAD+): Aldh, Aldh-III; aldehyde dehydrogenase family 7 member A1: Aldh7A1.
- Tryptamine => Indole-3-acetaldehyde. Tryptamine + H2O + Oxygen <=> Indole-3-acetaldehyde + Ammonia + Hydrogen peroxide (R02173, EC 1.4.3.4). Catalysed by monoamine oxidase: shps.
